Urate degradation in Puccinia sorghi

Class: Purine metabolism. Proteins placed by automatic annotation (unreviewed entries).

Other members. Genes: pucL (VP01_2300g5, A0A0L6V9T6)
